Organism: Achromobacter insolitus. Proteins placed by automatic annotation (unreviewed entries).

Member: acyl phosphate:glycerol-3-phosphate acyltransferase (EC 2.3.1.275). Genes: plsY (LMG6000_00786, A0A6S7F0Q0)
  an acyl phosphate + sn-glycerol 3-phosphate = a 1-acyl-sn-glycero-3-phosphate + phosphate [RHEA:34075]
Member: phosphate acyltransferase (EC 2.3.1.274). Genes: plsX (LMG6000_04004, A0A6S7F4N6)
  a fatty acyl-[ACP] + phosphate = an acyl phosphate + holo-[ACP] [RHEA:42292]

Pathway: phospholipid metabolism (lipid metabolism) in Achromobacter insolitus.
